L-threonine biosynthesis in Limimaricola soesokkakensis

Class: Amino-acid biosynthesis. Proteins placed by automatic annotation (unreviewed entries).

Sub-pathway: L-threonine from L-aspartate
Step 1 of 5: aspartate kinase (EC 2.7.2.4). Genes: CLV79_10394 (A0A1X6YCS3)
  L-aspartate + ATP = 4-phospho-L-aspartate + ADP [RHEA:23776]
Step 2 of 5: aspartate-semialdehyde dehydrogenase (EC 1.2.1.11). Genes: asd (CLV79_101297, A0A1X6YLC0)
  L-aspartate 4-semialdehyde + phosphate + NADP(+) = 4-phospho-L-aspartate + NADPH + H(+) [RHEA:24284]
Step 5 of 5: threonine synthase (EC 4.2.3.1). Genes: CLV79_103105 (A0A1X6YEJ9)
  O-phospho-L-homoserine + H2O = L-threonine + phosphate [RHEA:10840]

Not placed at a step:
Other members. Genes: CLV79_104228 (A0A1X6Z7Q7)
